Lysine metabolism in Hymenobacter daecheongensis DSM 21074
Subsystem of EMBL GEMs Hymenobacter daecheongensis DSM 21074, a genome-scale metabolic model of Hymenobacter daecheongensis DSM 21074. It holds 16 reactions and 11 genes.
The model file names no subsystems; reactions are grouped by the subsystem or pathway that their identifiers have in BiGG, VMH, KEGG or MetaCyc, so a group may be only a fragment of its pathway.

reaction | equation | compartment | EC | gene rule | PMID
Lysine oxygenase | L-Lysine + O2 -> CO2 + H+ + H2O + 5-Aminopentanamide | cytosol | 1.13.12.2 | WP_073110455.1 | -
APENTAMAH | H2O + 5-Aminopentanamide -> 5-Aminopentanoate + Ammonia | cytosol | 3.5.1.30 | WP_073112104.1 | -
5-aminopentanoate:2-oxoglutarate aminotransferase | 2-Oxoglutarate + 5-Aminopentanoate <-> L-Glutamate + 5-Oxopentanoate | cytosol | 2.6.1.48 | WP_073112327.1 | -
2 aminoadipate transaminase | L-Glutamate + 2 Oxoadipate <-> 2-Oxoglutarate + L 2 Aminoadipate | cytosol | 2.6.1.39 | - | -
D Lysine2 oxoglutarate aminotransferase | 2-Oxoglutarate + D-Lysine <-> D-Glutamate + 6-Amino-2-oxohexanoate | cytosol | - | - | -
PPD2CSPp spontaneous cyclization reaction | 6-Amino-2-oxohexanoate <-> H2O + Delta1-Piperideine-2-carboxylate | cytosol | - | - | -
L PipecolateNADP 2 oxidoreductase | H+ + NADPH + Delta1-Piperideine-2-carboxylate -> NADP+ + L-Pipecolate | cytosol | 1.5.1.21 | - | -
L Pipecolateoxygen 1 6 oxidoreductase | O2 + L-Pipecolate -> H+ + Hydrogen peroxide + 2,3,4,5-Tetrahydropyridine-2-carboxylate | cytosol | 1.5.3.7 | - | -
AAPSAS | H+ + H2O + 2,3,4,5-Tetrahydropyridine-2-carboxylate <-> L 2 Aminoadipate 6 semialdehyde | cytosol | 1.2.1.31, 1.4.1.18 | - | -
L-aminoadipate-semialdehyde dehydrogenase (NADH) | H2O + NAD+ + L 2 Aminoadipate 6 semialdehyde -> 2 H+ + NADH + L 2 Aminoadipate | cytosol | 1.2.1.31 | WP_084538836.1 | -
Glutarate-semialdehyde:NAD+ oxidoreductase | H2O + NAD+ + 5-Oxopentanoate -> 2 H+ + NADH + Glutarate | cytosol | 1.2.1.20 | WP_073106647.1 or WP_073107549.1 or WP_073110183.1 | -
Glutaryl-CoA synthetase | ATP + CoA + Glutarate -> ADP + Phosphate + Glutaryl-CoA | cytosol | 6.2.1.6 | WP_073109438.1 | -
Glutaryl-CoA dehydrogenase (citosol) | FAD + H+ + Glutaryl-CoA -> Crotonoyl-CoA + CO2 + FADH2 | cytosol | 1.3.99.7 | WP_073106820.1 | -
Lysine racemase | L-Lysine <-> D-Lysine | cytosol | 5.1.1.9 | - | -
2 Oxoadipatelipoamde 2 oxidoreductase decarboxylating and acceptor succinylating | H+ + 2 Oxoadipate + Lipoamide -> CO2 + S-Glutaryldihydrolipoamide | cytosol | 1.2.4.2 | WP_073110899.1 | -
Glutaryl CoAdihydrolipoamide S succinyltransferase | CoA + S-Glutaryldihydrolipoamide -> Dihydrolipoamide + Glutaryl-CoA | cytosol | 2.3.1.61 | WP_073110893.1 | -